DNA replication - Legionella micdadei
KEGG pathway tmc03030
Organism: Legionella micdadei (Prokaryotes > Bacteria > other Gammaproteobacteria > Legionella)
Projected from a reference pathway through KEGG orthologs, so not all of it need apply to this organism.
Class: Genetic Information Processing > Replication and repair

## Genes
  dnaQ (LMI_1743): DNA polymerase III subunit epsilon [K02342; EC 2.7.7.7]
  dnaE (LMI_2045): DNA polymerase III subunit alpha [K02337; EC 2.7.7.7]
  LMI_0587: DNA polymerase III subunits gamma and tau [K02343; EC 2.7.7.7]
  LMI_1728: putative DNA polymerase III delta prime subunit [K02341; EC 2.7.7.7]
  LMI_1547: DNA polymerase III, delta subunit [K02340; EC 2.7.7.7]
  holC (LMI_0981): DNA polymerase III, chi subunit [K02339; EC 2.7.7.7]
  dnaN (LMI_0002): DNA polymerase III subunit beta [K02338; EC 2.7.7.7]
  dnaB (LMI_2146): Replicative DNA helicase [K02314; EC 5.6.2.3]
  dnaG (LMI_0786): DNA primase [K02316; EC 2.7.7.101]
  ssb (LMI_0463): Single-stranded DNA-binding protein [K03111]
  ssb (LMI_0741): Single-stranded DNA-binding protein 1 [K03111]
  LMI_2197: Single-stranded DNA-binding protein [K03111]
  rnhA (LMI_1744): Ribonuclease H [K03469; EC 3.1.26.4]
  rnhB (LMI_1758): Ribonuclease HII [K03470; EC 3.1.26.4]
  polA (LMI_3009): DNA polymerase I [K02335; EC 2.7.7.7]
  ligA (LMI_2053): DNA ligase [K01972; EC 6.5.1.2]
